Organism: Xanthomonas hyacinthi. Proteins placed by automatic annotation (unreviewed entries).

Sub-pathway: L-isoleucine from 2-oxobutanoate
Step 1 of 4: acetolactate synthase (EC 2.2.1.6). Genes: XhyaCFBP1156_04585 (A0A2S7EZU1)
  2 pyruvate + H(+) = (2S)-2-acetolactate + CO2 [RHEA:25249]
Step 2 of 4: ketol-acid reductoisomerase (NADP(+)) (EC 1.1.1.86); ketol-acid reductoisomerase [NAD(P)(+)] (EC 1.1.1.383). Genes: ilvC (XhyaCFBP1156_04590, A0A2S7EZR3)
  (2R)-2,3-dihydroxy-3-methylbutanoate + NADP(+) = (2S)-2-acetolactate + NADPH + H(+) [RHEA:22068]
  (2R,3R)-2,3-dihydroxy-3-methylpentanoate + NADP(+) = (S)-2-ethyl-2-hydroxy-3-oxobutanoate + NADPH + H(+) [RHEA:13493]
Step 3 of 4: dihydroxy-acid dehydratase (EC 4.2.1.9). Genes: ilvD (XhyaCFBP1156_09910, A0A2S7EXA9)
  (2R)-2,3-dihydroxy-3-methylbutanoate = 3-methyl-2-oxobutanoate + H2O [RHEA:24809]
  (2R,3R)-2,3-dihydroxy-3-methylpentanoate = (S)-3-methyl-2-oxopentanoate + H2O [RHEA:27694]
Step 4 of 4: branched-chain-amino-acid transaminase (EC 2.6.1.42). Genes: XhyaCFBP1156_06245 (A0A2S7F0S7)
  L-leucine + 2-oxoglutarate = 4-methyl-2-oxopentanoate + L-glutamate [RHEA:18321]
  L-isoleucine + 2-oxoglutarate = (S)-3-methyl-2-oxopentanoate + L-glutamate [RHEA:24801]
  L-valine + 2-oxoglutarate = 3-methyl-2-oxobutanoate + L-glutamate [RHEA:24813]

Pathway: L-isoleucine biosynthesis (amino-acid biosynthesis) in Xanthomonas hyacinthi.
